One subsystem of EMBL GEMs Spirochaeta lutea JC230, a genome-scale metabolic model of Spirochaeta lutea JC230: 4 reactions and 2 genes.
The model file names no subsystems; reactions are grouped by the subsystem or pathway that their identifiers have in BiGG, VMH, KEGG or MetaCyc, so a group may be only a fragment of its pathway.

reaction | equation | compartment | EC | gene rule | PMID
Fatty acid biosynthesis (n-C14:1) | Dodecanoyl-ACP (n-C12:0ACP) + 2 H+ + Malonyl-[acyl-carrier protein] + NADPH -> Acyl carrier protein + CO2 + H2O + NADP+ + Cis-tetradec-7-enoyl-[acyl-carrier protein] (n-C14:1) | cytosol | - | - | -
B-ketoacyl synthetase (octadecanoate) | Acetyl-CoA + 23 H+ + 8 Malonyl-CoA + 16 NADPH -> 8 CO2 + 9 CoA + 7 H2O + 16 NADP+ + Octadecanoate (n-C18:0) | cytosol | 2.3.1.41 | WP_037548043.1 and WP_063135622.1 | -
B-ketoacyl synthetase (n-C18:1) | Acetyl-CoA + 22 H+ + 8 Malonyl-CoA + 15 NADPH -> 8 CO2 + 9 CoA + 7 H2O + 15 NADP+ + Octadecenoate (n-C18:1) | cytosol | - | WP_037548043.1 and WP_063135622.1 | -
B-ketoacyl synthetase (n-C16:1) | Acetyl-CoA + 19 H+ + 7 Malonyl-CoA + 13 NADPH -> 7 CO2 + 8 CoA + 6 H2O + Hexadecenoate (n-C16:1) + 13 NADP+ | cytosol | - | WP_037548043.1 and WP_063135622.1 | -

Subsystem: Fatty acid synthesis